Organism: Pseudohongiella acticola. Proteins placed by automatic annotation (unreviewed entries).

Other members. Genes: PHACT_13785 (A0A1E8CGP2), PHACT_00240 (A0A1E8CH73), PHACT_00235 (A0A1E8CHI1)

Pathway: methylamine degradation (one-carbon metabolism) in Pseudohongiella acticola.
